Lipid metabolism > lipid degradation > phospholipase activities > phospholipase C activities > phospholipase C (nPLC)
Setaria viridis, MapMan bin assignment (PLAZA 5.0)

Identifier: 5.7.2.3.1
Parent bin: Lipid metabolism > lipid degradation > phospholipase activities > phospholipase C activities

Genes assigned to this bin (5):
- LOC117837516 (non-specific phospholipase C4)
- LOC117838744 (non-specific phospholipase C1)
- LOC117859036 (non-specific phospholipase C2)
- LOC117859079 (non-specific phospholipase C6)
- LOC117866719 (non-specific phospholipase C4)
